One subsystem of Gut microbiome atlas model msp_0332, a genome-scale metabolic model of unclassified Lachnospiraceae (metagenomic species pangenome msp_0332): 14 reactions.
The model file names no subsystems; reactions are grouped by the subsystem or pathway that their identifiers have in BiGG, VMH, KEGG or MetaCyc, so a group may be only a fragment of its pathway.

reaction | equation | compartment | EC | gene rule | PMID
(R)-Mevalonate:NAD+ oxidoreductase (CoA-acetylating) | 2 NAD + CoA + Mevalonic acid <=> 2 NADH + 2 H+ + HMG-CoA | cytosol | 1.1.1.88 | - | -
ATP:(R)-5-phosphomevalonate phosphotransferase | ATP + 5-phosphomevalonate <=> ADP + 5-diphosphomevalonate | cytosol | 2.7.4.2 | - | -
ATP:(R)-5-diphosphomevalonate carboxy-lyase (dehydrating) | ATP + 5-diphosphomevalonate => ADP + Phosphate + CO2 + Isopentenyldiphosphate | cytosol | 4.1.1.33 | - | -
Isopentenyl-diphosphate delta3-delta2-isomerase | Isopentenyldiphosphate <=> DMAPP | cytosol | 5.3.3.2 | - | -
Dimethylallyl-diphosphate:isopentenyl-diphosphate | Isopentenyldiphosphate + DMAPP => PPi + Geranyldiphosphate | cytosol | 2.5.1.1, 2.5.1.10, 2.5.1.29 | - | -
Geranyl-diphosphate:isopentenyl-diphosphate geranyltrans-transferase | Isopentenyldiphosphate + Geranyldiphosphate => PPi + Farnesyldiphosphate | cytosol | 2.5.1.1, 2.5.1.10, 2.5.1.29 | - | -
trans,trans-Farnesyl-diphosphate:isopentenyl-diphosphate | Isopentenyldiphosphate + Farnesyldiphosphate => PPi + Geranylgeranyl diphosphate | cytosol | 2.5.1.29 | - | -
Hexaprenyl-pyrophosphate-synthase | 3 Isopentenyldiphosphate + Farnesyldiphosphate => 3 PPi + all-trans-Hexaprenyl diphosphate | cytosol | 2.5.1.83 | - | -
di-trans,poly-cis-Decaprenyl-diphosphate:isopentenyl-diphosphate | 7 Isopentenyldiphosphate + trans,trans,cis-Geranylgeranyl diphosphate => 7 PPi + Bactoprenyl diphosphate | cytosol | 2.5.1.31 | - | -
CTP: 2-C-Methyl-D-erythritol 4-phosphate cytidylyltransferase | CTP + 2-C-methyl-D-erythritol4-phosphate <=> PPi + 4--cytidine5-diphospho-2-C-methyl-D-erythritol | cytosol | 2.7.7.60 | - | -
ATP: 4-(Cytidine 5'-diphospho)-2-C-methyl-D-erythritol | ATP + 4--cytidine5-diphospho-2-C-methyl-D-erythritol <=> ADP + 2-phospho-4--cytidine5-diphospho-2-C-methyl-D-erythritol | cytosol | 2.7.1.148 | - | -
(E)-4-hydroxy-3-methylbut-2-en-1-yl-diphosphate:oxidized ferredoxinoxidoreductase (hydrating) | 2-C-methyl-D-erythritol2-4-cyclodiphosphate + 2 Reducedferredoxin <=> H2O + 1-Hydroxy-2-methyl-2-butenyl 4-diphosphate + 2 Oxidizedferredoxin | cytosol | 1.17.7.1 | - | -
isopentenyl-diphosphate:NAD(P)+ oxidoreductase | NADPH + H+ + 1-Hydroxy-2-methyl-2-butenyl 4-diphosphate => H2O + NADP + Isopentenyldiphosphate | cytosol | 1.17.1.2 | - | -
1-hydroxy-2-methyl-2-(E)-butenyl 4-diphosphate reductase (dmpp) | NADH + H+ + 1-Hydroxy-2-methyl-2-butenyl 4-diphosphate => H2O + NAD + DMAPP | cytosol | 1.17.1.2 | - | -

Subsystem: Terpenoid backbone biosynthesis